Efferocytosis - Capricornis sumatraensis (Sumatran serow)
KEGG pathway csum04148
Organism: Capricornis sumatraensis (Sumatran serow) (Eukaryotes > Animals > Mammals > Artiodactyla)
Derived from the reference map by orthology, which does not show that the pathway is active here.
Class: Cellular Processes > Transport and catabolism

Interactions and regulation (reference wiring, genes placed by orthology):
- Key: -> activation, -| inhibition, => induced expression, =| repressed expression, --- binding, -+- dissociation, ..> indirect effect, -/- lost interaction, ... state change.
- CASP3 -> XKR9 group (XKR9, XKR6, XKR4, XKR7)
- CASP3 -| ATP8A1 group (ATP8A1, ATP8A2, ATP11C, ATP11B, ATP11A, 138089024 [DRS2])
- XKR9 group --- BSG
- XKR9 group ... Phosphatidylserine
- Phosphatidylserine --- MFGE8; GAS6; PROS1; ADGRB1; TIMD4/HAVCR2; AGER; STAB1/STAB2
- MFGE8 --- ITGAV
- ITGAV --- ITGB3/ITGB5
- ITGB3/ITGB5 --- PTK2
- PTK2 phosphorylates BCAR1
- BCAR1 --- CRK/CRKL
- CRK/CRKL -> DOCK1 (binding/association)
- DOCK1 -> RAC1
- RAC1 -> ABCA1
- GAS6 --- MERTK; AXL; TYRO3
- MERTK -> MAPK3/MAPK1 (indirect effect)
- MAPK3/MAPK1 => PTGS2; ATP2A1/ATP2A3/ATP2A2 (indirect effect)
- PTGS2 -> Prostaglandin E2 (indirect effect)
- Prostaglandin E2 -> PTGER2/PTGER4
- PTGER2/PTGER4 -> CREB1 (indirect effect)
- CREB1 => TGFB1
- ATP2A1/ATP2A3/ATP2A2 -| CAMK2B group (CAMK2B, CAMK2D, CAMK2A, CAMK2G) (indirect effect)
- CAMK2B group phosphorylates MAPK14 group (MAPK14, MAPK13, MAPK11, MAPK12)
- MAPK14 group phosphorylates MAPKAPK2
- MAPKAPK2 ... ALOX5 (phosphorylation)
- AXL --- ELMO1
- ELMO1 --- DOCK1
- TYRO3 --- ELMO1
- PROS1 --- MERTK; TYRO3
- ADGRB1 --- ELMO1
- TIMD4/HAVCR2 -> RAC1
- AGER --- RAC1
- STAB1/STAB2 --- GULP1
- GULP1 -> RAC1
- ATP8A1 group --- CDC50B/CDC50A/138076064 [TMEM30]
- ATP8A1 group ... Phosphatidylserine
- ATP --- P2RY2/P2RY12
- UTP --- P2RY2/P2RY12
- Sphingosine 1-phosphate --- S1PR1
- S1PR1 -> NFATC2 group (NFATC2, NFATC1, NFATC3, NFATC4)
- NFATC2 group => HIF1A/ARNT
- HIF1A/ARNT => EPO
- EPO --- EPOR
- EPOR -> JAK2
- JAK2 phosphorylates MAPK3/MAPK1
- MAPK3/MAPK1 -> CEBPB
- CEBPB => PPARG
- PPARG --- RXRA
- PPARG => MERTK; GAS6; MFGE8
- CX3CL1 --- CX3CR1
- CX3CR1 => MERTK (indirect effect)
- ANO6 group (ANO6, ANO3, ANO4, ANO5, ANO9) ... Phosphatidylserine
- CALR/138070359 [CALR] --- LRP1; C1QA/C1QB/C1QC
- C1QA/C1QB/C1QC --- LRP1; SCARF1
- LRP1 --- GULP1
- SCARF1 --- GULP1
- CD47 --- SIRPA/138091133 [SIRPA_B1_G]/138091135 [SIRPA_B1_G]
- SIRPA/138091133 [SIRPA_B1_G]/138091135 [SIRPA_B1_G] -> PTPN6; PTPN11/138090257 [PTPN11]; SIGLEC10; PECAM1
- SIGLEC10 -> PTPN6; PTPN11/138090257 [PTPN11]
- PECAM1 -> PTPN6
- CD24 --- SIGLEC10
- PECAM1 --- PECAM1
- ADAM17/ADAM10/ADAM9 -| MERTK
- MEGF11/MEGF10 --- C1QA/C1QB/C1QC; GULP1
- MAP2K1/MAP2K2 phosphorylates MAPK3/MAPK1
- RAB5A group (RAB5A, RAB5B, RAB5C, 138083044 [RAB5B]) --- TGFBRAP1 group (TGFBRAP1, VPS8, VPS11, VPS16, VPS18, VPS33A)
- S-Adenosyl-L-methionine -> DNMT3A
- DNMT3A -| DUSP5 group (DUSP5, DUSP16, DUSP4, DUSP8, DUSP2, DUSP7) (indirect effect)
- DUSP5 group -| MAPK3/MAPK1
- NAD+ -> SIRT1
- SIRT1 -> PBX1
- PBX1 => IL10
- SLC66A1 ... L-Arginine
- VPS11 group (VPS11, VPS16, VPS18, VPS33A, VPS39, VPS41) --- RAB7A/RAB7B
- LIPA -> NR1H3/NR1H2; PPARD/PPARG
- NR1H3/NR1H2 => 138084752 [ALOX15]; ABCA1; TGFB1
- PLA2G15 -> PPARD/PPARG

Genes:
- 138084752: arachidonate 15-lipoxygenase [K00460; EC 1.13.11.33]
- ALOX5 (138087133): arachidonate 5-lipoxygenase [K00461; EC 1.13.11.34]
- LIPA (138070497): lysosomal acid lipase/cholesteryl ester hydrolase [K01052; EC 3.1.1.13]
- CASP1 (138092751): caspase 1 [K01370; EC 3.4.22.36]
- ARG2 (138069495): arginase [K01476; EC 3.5.3.1]
- ARG1 (138089455): arginase [K01476; EC 3.5.3.1]
- 138076365: ornithine decarboxylase [K01581; EC 4.1.1.17]
- ODC1 (138081914): ornithine decarboxylase [K01581; EC 4.1.1.17]
- CASP3 (138078050): caspase 3 [K02187; EC 3.4.22.56]
- PANX1 (138082640): pannexin 1 [K03443]
- PROS1 (138078985): protein S [K03908]
- C1QA (138076582): complement C1q subcomponent subunit A [K03986]
- C1QB (138076021): complement C1q subcomponent subunit B [K03987]
- C1QC (138075943): complement C1q subcomponent subunit C [K03988]
- CX3CR1 (138087866): CX3C chemokine receptor 1 [K04192]
- PTGER2 (138074474): prostaglandin E receptor 2 [K04259]
- PTGER4 (138094537): prostaglandin E receptor 4 [K04261]
- P2RY2 (138092869): P2Y purinoceptor 2 [K04269]
- S1PR1 (138072606): sphingosine 1-phosphate receptor 1 [K04288]
- P2RY12 (138089471): P2Y purinoceptor 12 [K04298]
- MAP2K1 (138071502): mitogen-activated protein kinase kinase 1 [K04368; EC 2.7.12.2]
- MAP2K2 (138085478): mitogen-activated protein kinase kinase 2 [K04369; EC 2.7.12.2]
- MAPK3 (138075362): mitogen-activated protein kinase 1/3 [K04371; EC 2.7.11.24]
- MAPK1 (138093481): mitogen-activated protein kinase 1/3 [K04371; EC 2.7.11.24]
- RAC1 (138077173): Ras-related C3 botulinum toxin substrate 1 [K04392]
- CASP7 (138070299): caspase 7 [K04397; EC 3.4.22.60]
- CRK (138083061): C-crk adapter molecule crk [K04438]
- CRKL (138093678): C-crk adapter molecule crk [K04438]
- MAPK14 (138069551): p38 MAP kinase [K04441; EC 2.7.11.24]
- MAPK13 (138069798): p38 MAP kinase [K04441; EC 2.7.11.24]
- MAPK11 (138077601): p38 MAP kinase [K04441; EC 2.7.11.24]
- MAPK12 (138078430): p38 MAP kinase [K04441; EC 2.7.11.24]
- MAPKAPK2 (138090694): mitogen-activated protein kinase-activated protein kinase 2 [K04443; EC 2.7.11.1]
- NFATC1 (138097415): nuclear factor of activated T-cells, cytoplasmic 1 [K04446]
- JAK2 (138080867): Janus kinase 2 [K04447; EC 2.7.10.2]
- DUSP5 (138070397): dual specificity protein phosphatase [K04459; EC 3.1.3.16, 3.1.3.48]
- DUSP16 (138077838): dual specificity protein phosphatase [K04459; EC 3.1.3.16, 3.1.3.48]
- DUSP4 (138078338): dual specificity protein phosphatase [K04459; EC 3.1.3.16, 3.1.3.48]
- DUSP8 (138084406): dual specificity protein phosphatase [K04459; EC 3.1.3.16, 3.1.3.48]
- DUSP2 (138085768): dual specificity protein phosphatase [K04459; EC 3.1.3.16, 3.1.3.48]
- DUSP7 (138087158): dual specificity protein phosphatase [K04459; EC 3.1.3.16, 3.1.3.48]
- PPARD (138097846): peroxisome proliferator-activated receptor delta [K04504]
- CAMK2B (138080013): calcium/calmodulin-dependent protein kinase (CaM kinase) II [K04515; EC 2.7.11.17]
- CAMK2D (138082126): calcium/calmodulin-dependent protein kinase (CaM kinase) II [K04515; EC 2.7.11.17]
- CAMK2A (138086372): calcium/calmodulin-dependent protein kinase (CaM kinase) II [K04515; EC 2.7.11.17]
- CAMK2G (138087431): calcium/calmodulin-dependent protein kinase (CaM kinase) II [K04515; EC 2.7.11.17]
- LRP1 (138078132): low-density lipoprotein receptor-related protein 1 (alpha-2-macroglobulin receptor) [K04550]
- ADGRB1 (138088449): adhesion G protein-coupled receptor B1 [K04596]
- SPHK1 (138083933): sphingosine kinase [K04718; EC 2.7.1.91]
- SPHK2 (138095777): sphingosine kinase [K04718; EC 2.7.1.91]
- EPOR (138086118): erythropoietin receptor [K05079]
- AXL (138095846): AXL receptor tyrosine kinase [K05115; EC 2.7.10.1]
- TYRO3 (138073100): TYRO3 protein tyrosine kinase 3 [K05116; EC 2.7.10.1]
- MERTK (138075604): c-mer proto-oncogene tyrosine kinase [K05117; EC 2.7.10.1]
- EPO (138076508): erythropoietin [K05437]
- IL10 (138090706): interleukin 10 [K05443]
- GAS6 (138089062): growth arrest-specific 6 [K05464]
- CX3CL1 (138096740): C-X3-C motif chemokine 1 [K05508]
- ABCA1 (138081162): ATP-binding cassette, subfamily A (ABC1), member 1 [K05641]
- PTPN6 (138077864): tyrosine-protein phosphatase non-receptor type 6 [K05697; EC 3.1.3.48]
- PTK2 (138088546): focal adhesion kinase 1 [K05725; EC 2.7.10.2]
- BCAR1 (138095932): breast cancer anti-estrogen resistance 1 [K05726]
- ATP2A1 (138076158): P-type Ca2+ transporter type 2A [K05853; EC 7.2.2.10]
- ATP2A3 (138084293): P-type Ca2+ transporter type 2A [K05853; EC 7.2.2.10]
- ATP2A2 (138093721): P-type Ca2+ transporter type 2A [K05853; EC 7.2.2.10]
- CREB1 (138076473): cyclic AMP-responsive element-binding protein 1 [K05870]
- ADAM17 (138084672): disintegrin and metalloproteinase domain-containing protein 17 [K06059; EC 3.4.24.86]
- PLA2G15 (138097069): lysophospholipase III [K06129; EC 3.1.1.5]
- CD47 (138073536): CD47 antigen (Rh-related antigen, integrin-associated signal transducer) [K06266]
- CD24 (138089836): CD24 antigen [K06469]
- PECAM1 (138082941): platelet/endothelial cell adhesion molecule [K06471]
- ITGAV (138075964): integrin alpha V [K06487]
- ITGB3 (138083664): integrin beta 3 [K06493]
- BSG (138085720): basigin [K06535]
- 138091133: LOW QUALITY PROTEIN: signal-regulatory protein beta-1-like [K06551]
- 138091135: tyrosine-protein phosphatase non-receptor type substrate 1-like [K06551]
- SIRPA (138091824): tyrosine-protein phosphatase non-receptor type substrate 1 isoform X1 [K06551]
- ITGB5 (138093009): integrin beta 5 [K06588]
- ADAM10 (138096382): disintegrin and metalloproteinase domain-containing protein 10 [K06704; EC 3.4.24.81]
- SIGLEC10 (138096631): sialic acid binding Ig-like lectin 10 [K06749]
- ADAM9 (138078135): disintegrin and metalloproteinase domain-containing protein 9 [K06834; EC 3.4.24.-]
- 138090257: tyrosine-protein phosphatase non-receptor type 11 [K07293; EC 3.1.3.48]
- PTPN11 (138093939): tyrosine-protein phosphatase non-receptor type 11 [K07293; EC 3.1.3.48]
- SLC2A1 (138074396): MFS transporter, SP family, solute carrier family 2 (facilitated glucose transporter), member 1 [K07299]
- RAB14 (138080845): Ras-related protein Rab-14 [K07881]
- RAB5A (138073643): Ras-related protein Rab-5A [K07887]
- RAB5B (138077854): Ras-related protein Rab-5B [K07888]
- 138083044: Ras-related protein Rab-5B [K07888]
- RAB5C (138083017): Ras-related protein Rab-5C [K07889]
- RAB7A (138086938): Ras-related protein Rab-7A [K07897; EC 3.6.5.2]
- RAB7B (138090872): Ras-related protein Rab-7B [K07898]
- RAB17 (138073491): Ras-related protein Rab-17 [K07909]
- 138070359: calreticulin-like [K08057]
- CALR (138085176): (RefSeq) calreticulin [K08057]
- 138069364: MFS transporter, MCT family, solute carrier family 16 (monocarboxylic acid transporters), member 1 [K08179]
- SLC16A1 (138072676): MFS transporter, MCT family, solute carrier family 16 (monocarboxylic acid transporters), member 1 [K08179]
- HIF1A (138074269): hypoxia-inducible factor 1 alpha [K08268]
- RXRA (138092327): retinoid X receptor alpha [K08524]
- PPARG (138086941): peroxisome proliferator-activated receptor gamma [K08530]
- NR1H2 (138096347): liver X receptor beta [K08535]
- NR1H3 (138092512): liver X receptor alpha [K08536]
- CPT1A (138084366): carnitine O-palmitoyltransferase 1, liver isoform [K08765; EC 2.3.1.21]
- ARNT (138073777): aryl hydrocarbon receptor nuclear translocator [K09097]
- PBX1 (138073283): pre-B-cell leukemia transcription factor 1 [K09355]
- CEBPB (138091768): CCAAT/enhancer binding protein (C/EBP), beta [K10048]
- CH25H (138070430): cholesterol 25-hydroxylase [K10223; EC 1.14.99.38]
- SIRT1 (138087366): NAD-dependent protein deacetylase sirtuin 1 [K11411; EC 2.3.1.286]
- PTGS2 (138090402): prostaglandin-endoperoxide synthase 2 [K11987; EC 1.14.99.1]
- ELMO1 (138079814): engulfment and cell motility protein 1 [K12366]
- SGK1 (138089918): serum/glucocorticoid-regulated kinase 1 [K13302; EC 2.7.11.1]
- TGFB1 (138095833): (RefSeq) transforming growth factor beta-1 proprotein isoform X1 [K13375]
- DOCK1 (138070153): dedicator of cytokinesis protein 1 [K13708]
- ATP8A1 (138081812): phospholipid-transporting ATPase [K14802; EC 7.6.2.1]
- 138089024: phospholipid-transporting ATPase [K14802; EC 7.6.2.1]
- ATP8A2 (138089131): phospholipid-transporting ATPase [K14802; EC 7.6.2.1]
- PLA2G6 (138077862): calcium-independent phospholipase A2 [K16343; EC 3.1.1.4]
- THBS1 (138073694): thrombospondin 1 [K16857]
- MFGE8 (138095132): lactadherin [K17253]
- NFATC2 (138091209): nuclear factor of activated T-cells, cytoplasmic 2 [K17332]
- NFATC3 (138096022): nuclear factor of activated T-cells, cytoplasmic 3 [K17333]
- NFATC4 (138072719): nuclear factor of activated T-cells, cytoplasmic 4 [K17334]
- DNMT3A (138078771): DNA (cytosine-5)-methyltransferase 3 [K17398; EC 2.1.1.37]
- STAB2 (138078872): stabilin-2 [K19013]
- STAB1 (138086995): stabilin-1 [K19020]
- ANO5 (138083512): anoctamin-5 [K19480]
- ANO3 (138092678): anoctamin-3 [K19498]
- ANO4 (138078698): anoctamin-4 [K19499]
- ANO6 (138078634): anoctamin-6 [K19500]
- ANO9 (138082777): anoctamin-9 [K19503]
- CPT1B (138078152): carnitine O-palmitoyltransferase 1, muscle isoform [K19523; EC 2.3.1.21]
- CPT1C (138095887): carnitine O-palmitoyltransferase 1, brain isoform [K19524; EC 2.3.1.21]
- AGER (138069228): receptor for advanced glycosylation end products [K19722]
- TGFBRAP1 (138079609): vacuolar protein sorting-associated protein 3 [K20177]
- VPS8 (138091975): vacuolar protein sorting-associated protein 8 [K20178]
- VPS11 (138092537): vacuolar protein sorting-associated protein 11 [K20179]
- VPS16 (138091281): vacuolar protein sorting-associated protein 16 [K20180]
- VPS18 (138073563): vacuolar protein sorting-associated protein 18 [K20181]
- VPS33A (138093733): vacuolar protein sorting-associated protein 33A [K20182]
- VPS39 (138070903): Vam6/Vps39-like protein vacuolar protein sorting-associated protein 39 [K20183]
- VPS41 (138079867): vacuolar protein sorting-associated protein 41 [K20184]
- HAVCR2 (138086590): hepatitis A virus cellular receptor 2 [K20414]
- GULP1 (138075718): PTB domain-containing engulfment adapter protein 1 [K23285]
- SLC66A1 (138076090): solute carrier family 66 (lysosomal lysine-arginine transporter), member 1 [K23678]
- MEGF11 (138073259): multiple epidermal growth factor-like domains protein 10/11 [K24068]
- MEGF10 (138086221): multiple epidermal growth factor-like domains protein 10/11 [K24068]
- SCARF1 (138082648): scavenger receptor class F member 1 [K24318]
- XKR6 (138081524): XK-related protein 4/6/7 [K26811]
- XKR4 (138088768): XK-related protein 4/6/7 [K26811]
- XKR7 (138091907): XK-related protein 4/6/7 [K26811]
- XKR9 (138088785): XK-related protein 9 [K26814]
- ATP11C (138071352): phospholipid-transporting ATPase [K26934; EC 7.6.2.1]
- ATP11B (138076544): phospholipid-transporting ATPase [K26934; EC 7.6.2.1]
- ATP11A (138089059): phospholipid-transporting ATPase [K26934; EC 7.6.2.1]
- CDC50B (138073308): cell cycle control protein 50 [K26935]
- 138076064: cell cycle control protein 50 [K26935]
- CDC50A (138089506): cell cycle control protein 50 [K26935]
- TIMD4 (138086002): T-cell immunoglobulin and mucin domain-containing protein 4 [K26936]
